DUMP biosynthesis in Actinoplanes digitatis

Class: Pyrimidine metabolism. Proteins placed by automatic annotation (unreviewed entries).

Sub-pathway: dUMP from dCTP
Step 1 of 1: dCTP deaminase (dUMP-forming) (EC 3.5.4.30). Genes: dcd (BJ971_007759, A0A7W7I6C0)
  dCTP + 2 H2O = dUMP + NH4(+) + diphosphate [RHEA:19205]

Sub-pathway: dUMP from dCTP (dUTP route)
Step 2 of 2: dUTP diphosphatase (EC 3.6.1.23). Genes: dut (BJ971_001088, A0A7W7HTJ4)
  dUTP + H2O = dUMP + diphosphate + H(+) [RHEA:10248]
